AGORA2 Burkholderiales bacterium 1 1 47: Aminosugar metabolism
Organism: Burkholderiales bacterium 1 1 47
6 reactions and 7 genes.

1. Glutamine-Fructose-6-Phosphate Transaminase (GF6PTA), EC 2.6.1.16
   D-Fructose 6-phosphate + L-glutamine => D-Glucosamine 6-phosphate + L-glutamate  (cytosol)
   Genes: 469610.4.295.peg

2. UDP-N-Acetylglucosamine Diphosphorylase (UAGDP), EC 2.7.7.23
   N-Acetyl-D-glucosamine 1-phosphate + H+ + UTP => Diphosphate + UDP-N-acetyl-alpha-D-glucosamine(2-)  (cytosol)
   Genes: 469610.4.294_5_4.peg

3. UDP-N-Acetylglucosamine 4-Epimerase (UAG4E), EC 5.1.3.7
   UDP-N-acetyl-alpha-D-glucosamine(2-) <=> UDP-N-acetyl-D-galactosamine(2-)  (cytosol)
   Genes: 469610.4.peg.1632 or 469610.4.peg.603

4. UDP-N-acetylglucosamine acyltransferase (UAGAAT), EC 2.3.1.129
   (R)-3-Hydroxytetradecanoyl-[acyl-carrier protein] + UDP-N-acetyl-alpha-D-glucosamine(2-) <=> acyl carrier protein + UDP-3-O-(3-hydroxytetradecanoyl)-N-acetylglucosamine  (cytosol)
   Genes: 469610.4.peg.1990

5. UDP-N-acetylglucosamine 1-carboxyvinyltransferase (EC 2.5.1.7) (UAGCVT_r)
   Phosphoenolpyruvate + UDP-N-acetyl-alpha-D-glucosamine(2-) <=> phosphate + UDP-N-acetyl-3-O-(1-carboxyvinyl)-D-glucosamine  (cytosol)
   Genes: 469610.4.peg.1047

6. UDPgalactopyranose mutase (UDPGALM), EC 5.4.99.9
   UDP-D-galactose(2-) => UDP-D-galacto-1,4-furanose  (cytosol)
   Genes: 469610.4.peg.841

Genes: 469610.4.295.peg, 469610.4.peg.1632, 469610.4.peg.603, 469610.4.peg.1990, 469610.4.peg.1047, 469610.4.294_5_4.peg, 469610.4.peg.841